Organism: Panicum virgatum
Source: PlantRegMap (part 2 of 2)

Genes with the motif in their promoter, continued:
Pavir.5NG077000, Pavir.5NG077300, Pavir.5NG080200, Pavir.5NG088800, Pavir.5NG089400, Pavir.5NG090600, Pavir.5NG096600, Pavir.5NG099400, Pavir.5NG101500, Pavir.5NG122400, Pavir.5NG123700, Pavir.5NG126100, Pavir.5NG128200, Pavir.5NG130000, Pavir.5NG131500, Pavir.5NG132000, Pavir.5NG144200, Pavir.5NG144500, Pavir.5NG144800, Pavir.5NG144900, Pavir.5NG152200, Pavir.5NG152300, Pavir.5NG157500, Pavir.5NG158300, Pavir.5NG159800,
Pavir.5NG160400, Pavir.5NG163800, Pavir.5NG165300, Pavir.5NG172600, Pavir.5NG186200, Pavir.5NG191000, Pavir.5NG191100, Pavir.5NG205300, Pavir.5NG205700, Pavir.5NG206900, Pavir.5NG209200, Pavir.5NG214200, Pavir.5NG214600, Pavir.5NG223300, Pavir.5NG223400, Pavir.5NG229900, Pavir.5NG232600, Pavir.5NG234000, Pavir.5NG238200, Pavir.5NG240500, Pavir.5NG241000, Pavir.5NG241100, Pavir.5NG245200, Pavir.5NG251800, Pavir.5NG256300,
Pavir.5NG258400, Pavir.5NG259600, Pavir.5NG267500, Pavir.5NG270200, Pavir.5NG273600, Pavir.5NG277100, Pavir.5NG280300, Pavir.5NG281700, Pavir.5NG284800, Pavir.5NG292200, Pavir.5NG292500, Pavir.5NG298200, Pavir.5NG302600, Pavir.5NG312000, Pavir.5NG313300, Pavir.5NG315200, Pavir.5NG316900, Pavir.5NG319000, Pavir.5NG319400, Pavir.5NG320500, Pavir.5NG329600, Pavir.5NG335200, Pavir.5NG336200, Pavir.5NG343800, Pavir.5NG344100,
Pavir.5NG345100, Pavir.5NG348100, Pavir.5NG350200, Pavir.5NG356600, Pavir.5NG364900, Pavir.5NG366100, Pavir.5NG378400, Pavir.5NG387000, Pavir.5NG394200, Pavir.5NG396200, Pavir.5NG397800, Pavir.5NG406700, Pavir.5NG407400, Pavir.5NG414300, Pavir.5NG414400, Pavir.5NG424600, Pavir.5NG430400, Pavir.5NG435700, Pavir.5NG444600, Pavir.5NG450800, Pavir.5NG455400, Pavir.5NG456700, Pavir.5NG462100, Pavir.5NG482900, Pavir.5NG485500,
Pavir.5NG487300, Pavir.5NG487400, Pavir.5NG487900, Pavir.5NG489600, Pavir.5NG490800, Pavir.5NG495000, Pavir.5NG496600, Pavir.5NG501700, Pavir.5NG508800, Pavir.5NG509800, Pavir.5NG526600, Pavir.5NG528800, Pavir.5NG532300, Pavir.5NG534600, Pavir.5NG541500, Pavir.5NG549000, Pavir.5NG551500, Pavir.5NG552500, Pavir.5NG552900, Pavir.5NG555800, Pavir.5NG556400, Pavir.5NG559500, Pavir.5NG562800, Pavir.5NG565700, Pavir.5NG569400,
Pavir.5NG569500, Pavir.5NG576800, Pavir.5NG578800, Pavir.5NG584500, Pavir.5NG590300, Pavir.5NG590400, Pavir.5NG592200, Pavir.5NG609700, Pavir.5NG611200, Pavir.5NG611300, Pavir.5NG612200, Pavir.5NG616200, Pavir.5NG621600, Pavir.5NG623900, Pavir.5NG626500, Pavir.5NG629200, Pavir.5NG630000, Pavir.5NG635600, Pavir.5NG636900, Pavir.5NG644000, Pavir.5NG644300, Pavir.5NG648900, Pavir.6KG001400, Pavir.6KG004300, Pavir.6KG009100,
Pavir.6KG010200, Pavir.6KG013300, Pavir.6KG013500, Pavir.6KG018500, Pavir.6KG032800, Pavir.6KG035900, Pavir.6KG046300, Pavir.6KG049800, Pavir.6KG051600, Pavir.6KG051800, Pavir.6KG058700, Pavir.6KG059100, Pavir.6KG061500, Pavir.6KG070300, Pavir.6KG072100, Pavir.6KG073800, Pavir.6KG078400, Pavir.6KG081100, Pavir.6KG082700, Pavir.6KG085500, Pavir.6KG087800, Pavir.6KG088900, Pavir.6KG094100, Pavir.6KG096000, Pavir.6KG097600,
Pavir.6KG099700, Pavir.6KG106900, Pavir.6KG109900, Pavir.6KG110700, Pavir.6KG113100, Pavir.6KG115300, Pavir.6KG117500, Pavir.6KG119900, Pavir.6KG120400, Pavir.6KG127100, Pavir.6KG130600, Pavir.6KG141800, Pavir.6KG142500, Pavir.6KG144500, Pavir.6KG145700, Pavir.6KG146700, Pavir.6KG154500, Pavir.6KG155600, Pavir.6KG161500, Pavir.6KG162800, Pavir.6KG179200, Pavir.6KG180900, Pavir.6KG187700, Pavir.6KG189200, Pavir.6KG189500,
Pavir.6KG196300, Pavir.6KG198000, Pavir.6KG203100, Pavir.6KG209400, Pavir.6KG209600, Pavir.6KG226100, Pavir.6KG227700, Pavir.6KG229700, Pavir.6KG241800, Pavir.6KG245800, Pavir.6KG255800, Pavir.6KG256000, Pavir.6KG270500, Pavir.6KG275200, Pavir.6KG279900, Pavir.6KG293300, Pavir.6KG299300, Pavir.6KG305900, Pavir.6KG315800, Pavir.6KG325200, Pavir.6KG331900, Pavir.6KG336100, Pavir.6KG339300, Pavir.6KG342000, Pavir.6KG343400,
Pavir.6KG343700, Pavir.6KG350000, Pavir.6KG352400, Pavir.6KG354000, Pavir.6KG357900, Pavir.6KG359600, Pavir.6KG367100, Pavir.6KG368700, Pavir.6KG370100, Pavir.6KG374300, Pavir.6KG375000, Pavir.6KG378600, Pavir.6KG381600, Pavir.6KG382500, Pavir.6KG385700, Pavir.6KG387600, Pavir.6KG392200, Pavir.6KG394900, Pavir.6KG399000, Pavir.6KG401200, Pavir.6KG405200, Pavir.6KG411800, Pavir.6NG004300, Pavir.6NG005300, Pavir.6NG011300,
Pavir.6NG012500, Pavir.6NG014000, Pavir.6NG017800, Pavir.6NG018300, Pavir.6NG022800, Pavir.6NG027200, Pavir.6NG027700, Pavir.6NG035000, Pavir.6NG035400, Pavir.6NG036000, Pavir.6NG048000, Pavir.6NG048100, Pavir.6NG049100, Pavir.6NG049300, Pavir.6NG052100, Pavir.6NG052500, Pavir.6NG066000, Pavir.6NG079600, Pavir.6NG087200, Pavir.6NG089100, Pavir.6NG091700, Pavir.6NG097800, Pavir.6NG101200, Pavir.6NG104800, Pavir.6NG116300,
Pavir.6NG118900, Pavir.6NG119600, Pavir.6NG131700, Pavir.6NG143300, Pavir.6NG143400, Pavir.6NG147700, Pavir.6NG150600, Pavir.6NG152400, Pavir.6NG153800, Pavir.6NG157100, Pavir.6NG157300, Pavir.6NG158900, Pavir.6NG159600, Pavir.6NG159700, Pavir.6NG165700, Pavir.6NG168200, Pavir.6NG170700, Pavir.6NG177400, Pavir.6NG178400, Pavir.6NG186900, Pavir.6NG190000, Pavir.6NG190800, Pavir.6NG194400, Pavir.6NG196300, Pavir.6NG205700,
Pavir.6NG205900, Pavir.6NG207100, Pavir.6NG212100, Pavir.6NG213500, Pavir.6NG222800, Pavir.6NG223800, Pavir.6NG225800, Pavir.6NG238800, Pavir.6NG240900, Pavir.6NG243500, Pavir.6NG247100, Pavir.6NG249900, Pavir.6NG251100, Pavir.6NG252700, Pavir.6NG253100, Pavir.6NG253200, Pavir.6NG257500, Pavir.6NG260800, Pavir.6NG260900, Pavir.6NG262100, Pavir.6NG264000, Pavir.6NG266500, Pavir.6NG266700, Pavir.6NG267200, Pavir.6NG273100,
Pavir.6NG275900, Pavir.6NG283300, Pavir.6NG284300, Pavir.6NG285300, Pavir.6NG294200, Pavir.6NG297900, Pavir.6NG299000, Pavir.6NG299200, Pavir.6NG304700, Pavir.6NG306100, Pavir.6NG310300, Pavir.6NG312200, Pavir.6NG314500, Pavir.6NG320600, Pavir.6NG327300, Pavir.6NG334700, Pavir.6NG339700, Pavir.6NG343300, Pavir.6NG351200, Pavir.6NG352600, Pavir.6NG358500, Pavir.6NG359500, Pavir.7KG002500, Pavir.7KG003700, Pavir.7KG005000,
Pavir.7KG005100, Pavir.7KG010900, Pavir.7KG012600, Pavir.7KG018600, Pavir.7KG020500, Pavir.7KG022700, Pavir.7KG024500, Pavir.7KG029000, Pavir.7KG034400, Pavir.7KG036000, Pavir.7KG038300, Pavir.7KG039900, Pavir.7KG042100, Pavir.7KG045100, Pavir.7KG047700, Pavir.7KG051300, Pavir.7KG051800, Pavir.7KG055200, Pavir.7KG055600, Pavir.7KG078900, Pavir.7KG081500, Pavir.7KG082600, Pavir.7KG083200, Pavir.7KG083300, Pavir.7KG083400,
Pavir.7KG083900, Pavir.7KG084900, Pavir.7KG091500, Pavir.7KG102000, Pavir.7KG103800, Pavir.7KG106100, Pavir.7KG106300, Pavir.7KG120300, Pavir.7KG122100, Pavir.7KG137900, Pavir.7KG141900, Pavir.7KG147600, Pavir.7KG150900, Pavir.7KG157500, Pavir.7KG161700, Pavir.7KG174900, Pavir.7KG179600, Pavir.7KG180400, Pavir.7KG185500, Pavir.7KG196800, Pavir.7KG204000, Pavir.7KG208600, Pavir.7KG210300, Pavir.7KG213000, Pavir.7KG215400,
Pavir.7KG215800, Pavir.7KG217800, Pavir.7KG240400, Pavir.7KG245200, Pavir.7KG257200, Pavir.7KG263600, Pavir.7KG269500, Pavir.7KG269900, Pavir.7KG271300, Pavir.7KG271400, Pavir.7KG273600, Pavir.7KG275600, Pavir.7KG276900, Pavir.7KG286700, Pavir.7KG296500, Pavir.7KG298300, Pavir.7KG298700, Pavir.7KG307600, Pavir.7KG328000, Pavir.7KG329200, Pavir.7KG337300, Pavir.7KG338300, Pavir.7KG339600, Pavir.7KG339900, Pavir.7KG345500,
Pavir.7KG347700, Pavir.7KG352900, Pavir.7KG362000, Pavir.7KG366700, Pavir.7KG369800, Pavir.7KG371700, Pavir.7KG373400, Pavir.7KG373800, Pavir.7KG377100, Pavir.7KG378100, Pavir.7KG381100, Pavir.7KG396200, Pavir.7KG398600, Pavir.7KG400800, Pavir.7KG402000, Pavir.7KG403100, Pavir.7KG404400, Pavir.7KG408100, Pavir.7KG410000, Pavir.7KG415200, Pavir.7KG416300, Pavir.7KG418500, Pavir.7KG422800, Pavir.7KG433300, Pavir.7KG434600,
Pavir.7KG435100, Pavir.7NG004300, Pavir.7NG004400, Pavir.7NG011700, Pavir.7NG012500, Pavir.7NG012600, Pavir.7NG015700, Pavir.7NG022000, Pavir.7NG026400, Pavir.7NG035500, Pavir.7NG036600, Pavir.7NG038000, Pavir.7NG054300, Pavir.7NG059100, Pavir.7NG062400, Pavir.7NG066100, Pavir.7NG069300, Pavir.7NG072100, Pavir.7NG075900, Pavir.7NG078700, Pavir.7NG089600, Pavir.7NG091600, Pavir.7NG093000, Pavir.7NG102100, Pavir.7NG104200,
Pavir.7NG110000, Pavir.7NG110100, Pavir.7NG116300, Pavir.7NG124500, Pavir.7NG134300, Pavir.7NG135800, Pavir.7NG141500, Pavir.7NG145700, Pavir.7NG146300, Pavir.7NG150300, Pavir.7NG156300, Pavir.7NG164200, Pavir.7NG164300, Pavir.7NG167900, Pavir.7NG169000, Pavir.7NG170800, Pavir.7NG171800, Pavir.7NG173000, Pavir.7NG173700, Pavir.7NG177200, Pavir.7NG178100, Pavir.7NG187400, Pavir.7NG188100, Pavir.7NG195000, Pavir.7NG201500,
Pavir.7NG207700, Pavir.7NG208600, Pavir.7NG210800, Pavir.7NG214800, Pavir.7NG215700, Pavir.7NG216100, Pavir.7NG223200, Pavir.7NG223300, Pavir.7NG226300, Pavir.7NG226700, Pavir.7NG231500, Pavir.7NG233400, Pavir.7NG236000, Pavir.7NG253600, Pavir.7NG253700, Pavir.7NG256600, Pavir.7NG257500, Pavir.7NG259600, Pavir.7NG259800, Pavir.7NG276200, Pavir.7NG277900, Pavir.7NG280700, Pavir.7NG283500, Pavir.7NG284300, Pavir.7NG286200,
Pavir.7NG294400, Pavir.7NG296200, Pavir.7NG296900, Pavir.7NG297400, Pavir.7NG299000, Pavir.7NG304600, Pavir.7NG311300, Pavir.7NG313900, Pavir.7NG315000, Pavir.7NG315400, Pavir.7NG316500, Pavir.7NG320700, Pavir.7NG321200, Pavir.7NG321700, Pavir.7NG321800, Pavir.7NG322900, Pavir.7NG323600, Pavir.7NG324100, Pavir.7NG329400, Pavir.7NG337400, Pavir.7NG341000, Pavir.7NG356400, Pavir.7NG361900, Pavir.7NG370200, Pavir.7NG373700,
Pavir.7NG374900, Pavir.7NG377000, Pavir.7NG378800, Pavir.7NG379900, Pavir.7NG380300, Pavir.7NG382900, Pavir.7NG383100, Pavir.7NG397000, Pavir.7NG403100, Pavir.7NG403300, Pavir.7NG403400, Pavir.7NG405200, Pavir.7NG405700, Pavir.7NG405800, Pavir.7NG406000, Pavir.7NG413500, Pavir.7NG424900, Pavir.7NG431800, Pavir.7NG432700, Pavir.7NG433800, Pavir.7NG436800, Pavir.7NG443200, Pavir.7NG445800, Pavir.7NG447700, Pavir.8KG000100,
Pavir.8KG003200, Pavir.8KG007100, Pavir.8KG007400, Pavir.8KG008800, Pavir.8KG011400, Pavir.8KG016900, Pavir.8KG018700, Pavir.8KG022000, Pavir.8KG027500, Pavir.8KG029800, Pavir.8KG030400, Pavir.8KG031700, Pavir.8KG033900, Pavir.8KG038600, Pavir.8KG041600, Pavir.8KG046100, Pavir.8KG049800, Pavir.8KG069400, Pavir.8KG073900, Pavir.8KG075100, Pavir.8KG075300, Pavir.8KG075900, Pavir.8KG076000, Pavir.8KG079200, Pavir.8KG082300,
Pavir.8KG091000, Pavir.8KG095000, Pavir.8KG095600, Pavir.8KG097800, Pavir.8KG100000, Pavir.8KG100400, Pavir.8KG103700, Pavir.8KG107700, Pavir.8KG112400, Pavir.8KG118900, Pavir.8KG119800, Pavir.8KG121100, Pavir.8KG124800, Pavir.8KG127200, Pavir.8KG133200, Pavir.8KG136500, Pavir.8KG144500, Pavir.8KG148800, Pavir.8KG154200, Pavir.8KG155900, Pavir.8KG158900, Pavir.8KG161100, Pavir.8KG164000, Pavir.8KG169500, Pavir.8KG171500,
Pavir.8KG172400, Pavir.8KG178200, Pavir.8KG178500, Pavir.8KG182600, Pavir.8KG188800, Pavir.8KG198700, Pavir.8KG211000, Pavir.8KG214300, Pavir.8KG217400, Pavir.8KG217900, Pavir.8KG218900, Pavir.8KG226500, Pavir.8KG228500, Pavir.8KG233200, Pavir.8KG237400, Pavir.8KG239400, Pavir.8KG241500, Pavir.8KG244300, Pavir.8KG247100, Pavir.8KG248700, Pavir.8KG251600, Pavir.8KG252200, Pavir.8KG253400, Pavir.8KG259800, Pavir.8KG265800,
Pavir.8KG266000, Pavir.8KG267600, Pavir.8KG272200, Pavir.8KG283500, Pavir.8KG285000, Pavir.8KG289500, Pavir.8KG291700, Pavir.8KG292000, Pavir.8KG294700, Pavir.8KG295900, Pavir.8KG307300, Pavir.8KG310000, Pavir.8KG312100, Pavir.8KG313000, Pavir.8KG318100, Pavir.8KG319400, Pavir.8KG325100, Pavir.8KG326300, Pavir.8KG339800, Pavir.8KG344500, Pavir.8KG345700, Pavir.8KG347500, Pavir.8KG350500, Pavir.8KG358500, Pavir.8KG361000,
Pavir.8KG366500, Pavir.8KG379600, Pavir.8KG379700, Pavir.8KG382000, Pavir.8KG382800, Pavir.8KG383900, Pavir.8KG385500, Pavir.8KG391300, Pavir.8KG394800, Pavir.8KG395700, Pavir.8KG397300, Pavir.8KG399400, Pavir.8NG000300, Pavir.8NG006800, Pavir.8NG008300, Pavir.8NG015200, Pavir.8NG016100, Pavir.8NG020700, Pavir.8NG023700, Pavir.8NG028500, Pavir.8NG030100, Pavir.8NG030600, Pavir.8NG041000, Pavir.8NG041700, Pavir.8NG041800,
Pavir.8NG043600, Pavir.8NG044200, Pavir.8NG045700, Pavir.8NG057300, Pavir.8NG058700, Pavir.8NG059500, Pavir.8NG063000, Pavir.8NG064000, Pavir.8NG066900, Pavir.8NG073300, Pavir.8NG074900, Pavir.8NG089200, Pavir.8NG094200, Pavir.8NG095700, Pavir.8NG104200, Pavir.8NG118800, Pavir.8NG120100, Pavir.8NG122900, Pavir.8NG126700, Pavir.8NG129200, Pavir.8NG138900, Pavir.8NG139200, Pavir.8NG149000, Pavir.8NG150800, Pavir.8NG172600,
Pavir.8NG176100, Pavir.8NG177600, Pavir.8NG180000, Pavir.8NG183500, Pavir.8NG183700, Pavir.8NG203800, Pavir.8NG216400, Pavir.8NG221900, Pavir.8NG227000, Pavir.8NG227800, Pavir.8NG231100, Pavir.8NG232300, Pavir.8NG236300, Pavir.8NG238100, Pavir.8NG241000, Pavir.8NG248300, Pavir.8NG259000, Pavir.8NG261400, Pavir.8NG263200, Pavir.8NG271500, Pavir.8NG276800, Pavir.8NG277200, Pavir.8NG278000, Pavir.8NG279000, Pavir.8NG283900,
Pavir.8NG291700, Pavir.8NG292100, Pavir.8NG293300, Pavir.8NG309500, Pavir.8NG314200, Pavir.8NG316000, Pavir.8NG317700, Pavir.8NG324300, Pavir.8NG326200, Pavir.8NG331600, Pavir.8NG336700, Pavir.8NG338300, Pavir.8NG340900, Pavir.8NG345500, Pavir.8NG345800, Pavir.8NG346000, Pavir.8NG348400, Pavir.8NG352000, Pavir.8NG352100, Pavir.8NG352200, Pavir.9KG001600, Pavir.9KG001800, Pavir.9KG002400, Pavir.9KG006300, Pavir.9KG006900,
Pavir.9KG009100, Pavir.9KG010400, Pavir.9KG014500, Pavir.9KG015200, Pavir.9KG016900, Pavir.9KG021100, Pavir.9KG024400, Pavir.9KG024500, Pavir.9KG024600, Pavir.9KG024900, Pavir.9KG026600, Pavir.9KG027200, Pavir.9KG029100, Pavir.9KG029400, Pavir.9KG031900, Pavir.9KG032100, Pavir.9KG035200, Pavir.9KG044000, Pavir.9KG059200, Pavir.9KG064900, Pavir.9KG066500, Pavir.9KG068500, Pavir.9KG078600, Pavir.9KG079500, Pavir.9KG081500,
Pavir.9KG087000, Pavir.9KG088800, Pavir.9KG097200, Pavir.9KG102100, Pavir.9KG110100, Pavir.9KG114000, Pavir.9KG114600, Pavir.9KG115200, Pavir.9KG122200, Pavir.9KG126000, Pavir.9KG128600, Pavir.9KG129500, Pavir.9KG131000, Pavir.9KG131200, Pavir.9KG133000, Pavir.9KG134100, Pavir.9KG134200, Pavir.9KG135800, Pavir.9KG140600, Pavir.9KG148400, Pavir.9KG148800, Pavir.9KG149500, Pavir.9KG172400, Pavir.9KG177800, Pavir.9KG180100,
Pavir.9KG183100, Pavir.9KG184600, Pavir.9KG191000, Pavir.9KG192900, Pavir.9KG193100, Pavir.9KG197100, Pavir.9KG197200, Pavir.9KG199600, Pavir.9KG217000, Pavir.9KG219700, Pavir.9KG219800, Pavir.9KG225500, Pavir.9KG225700, Pavir.9KG232500, Pavir.9KG235400, Pavir.9KG243000, Pavir.9KG245100, Pavir.9KG248400, Pavir.9KG250700, Pavir.9KG255200, Pavir.9KG259100, Pavir.9KG260600, Pavir.9KG264700, Pavir.9KG269400, Pavir.9KG272500,
Pavir.9KG286900, Pavir.9KG289600, Pavir.9KG293200, Pavir.9KG293500, Pavir.9KG298900, Pavir.9KG300900, Pavir.9KG301200, Pavir.9KG302300, Pavir.9KG307700, Pavir.9KG309100, Pavir.9KG313200, Pavir.9KG315700, Pavir.9KG317400, Pavir.9KG320400, Pavir.9KG326100, Pavir.9KG347000, Pavir.9KG348600, Pavir.9KG349300, Pavir.9KG350100, Pavir.9KG360100, Pavir.9KG366300, Pavir.9KG366800, Pavir.9KG369600, Pavir.9KG373200, Pavir.9KG374600,
Pavir.9KG379800, Pavir.9KG383600, Pavir.9KG384600, Pavir.9KG385900, Pavir.9KG387200, Pavir.9KG389200, Pavir.9KG391400, Pavir.9KG391900, Pavir.9KG394300, Pavir.9KG394400, Pavir.9KG394900, Pavir.9KG400200, Pavir.9KG402400, Pavir.9KG404600, Pavir.9KG410500, Pavir.9KG410900, Pavir.9KG412600, Pavir.9KG412900, Pavir.9KG415400, Pavir.9KG416500, Pavir.9KG417700, Pavir.9KG421900, Pavir.9KG430400, Pavir.9KG433700, Pavir.9KG436800,
Pavir.9KG438700, Pavir.9KG439100, Pavir.9KG440700, Pavir.9KG451500, Pavir.9KG451600, Pavir.9KG455400, Pavir.9KG456500, Pavir.9KG461900, Pavir.9KG463600, Pavir.9KG463700, Pavir.9KG464200, Pavir.9KG464500, Pavir.9KG465600, Pavir.9KG473100, Pavir.9KG474400, Pavir.9KG474700, Pavir.9KG475000, Pavir.9KG476700, Pavir.9KG482600, Pavir.9KG482700, Pavir.9KG483300, Pavir.9KG487600, Pavir.9KG487900, Pavir.9KG488800, Pavir.9KG494700,
Pavir.9KG495300, Pavir.9KG495700, Pavir.9KG501700, Pavir.9KG502800, Pavir.9KG506200, Pavir.9KG507600, Pavir.9KG507700, Pavir.9KG508300, Pavir.9KG510900, Pavir.9KG516300, Pavir.9KG522800, Pavir.9KG528700, Pavir.9KG529100, Pavir.9KG533600, Pavir.9KG533900, Pavir.9KG535700, Pavir.9KG537800, Pavir.9KG539200, Pavir.9KG544200, Pavir.9KG549600, Pavir.9KG552900, Pavir.9KG559000, Pavir.9KG559900, Pavir.9KG561800, Pavir.9KG565200,
Pavir.9KG568200, Pavir.9KG568400, Pavir.9KG568600, Pavir.9KG569500, Pavir.9KG571800, Pavir.9KG572600, Pavir.9KG578200, Pavir.9KG581200, Pavir.9KG582300, Pavir.9KG582900, Pavir.9KG586400, Pavir.9KG591400, Pavir.9KG596700, Pavir.9KG597400, Pavir.9KG597600, Pavir.9KG598300, Pavir.9KG601600, Pavir.9KG604300, Pavir.9KG606000, Pavir.9KG608300, Pavir.9KG609000, Pavir.9KG612100, Pavir.9KG613700, Pavir.9KG614600, Pavir.9KG615200,
Pavir.9KG616000, Pavir.9KG625600, Pavir.9KG626900, Pavir.9KG631100, Pavir.9KG632300, Pavir.9KG635500, Pavir.9KG644400, Pavir.9KG644900, Pavir.9KG645000, Pavir.9KG650600, Pavir.9NG001500, Pavir.9NG003900, Pavir.9NG005800, Pavir.9NG007200, Pavir.9NG012100, Pavir.9NG012200, Pavir.9NG017300, Pavir.9NG018300, Pavir.9NG019900, Pavir.9NG025100, Pavir.9NG026200, Pavir.9NG027000, Pavir.9NG028600, Pavir.9NG029900, Pavir.9NG032300,
Pavir.9NG048800, Pavir.9NG050700, Pavir.9NG050900, Pavir.9NG057800, Pavir.9NG058800, Pavir.9NG060600, Pavir.9NG063600, Pavir.9NG064700, Pavir.9NG067000, Pavir.9NG068600, Pavir.9NG068700, Pavir.9NG070600, Pavir.9NG071300, Pavir.9NG071900, Pavir.9NG072300, Pavir.9NG082700, Pavir.9NG085800, Pavir.9NG085900, Pavir.9NG086000, Pavir.9NG087100, Pavir.9NG089000, Pavir.9NG096500, Pavir.9NG102200, Pavir.9NG104300, Pavir.9NG105900,
Pavir.9NG106800, Pavir.9NG122500, Pavir.9NG124200, Pavir.9NG126400, Pavir.9NG137800, Pavir.9NG140500, Pavir.9NG142800, Pavir.9NG148200, Pavir.9NG148300, Pavir.9NG152400, Pavir.9NG154100, Pavir.9NG155700, Pavir.9NG159100, Pavir.9NG173400, Pavir.9NG176900, Pavir.9NG177700, Pavir.9NG182800, Pavir.9NG183500, Pavir.9NG183700, Pavir.9NG183800, Pavir.9NG185500, Pavir.9NG190600, Pavir.9NG196000, Pavir.9NG198600, Pavir.9NG200800,
Pavir.9NG205100, Pavir.9NG214600, Pavir.9NG215000, Pavir.9NG220000, Pavir.9NG231100, Pavir.9NG233800, Pavir.9NG237900, Pavir.9NG238000, Pavir.9NG238600, Pavir.9NG239600, Pavir.9NG241600, Pavir.9NG245600, Pavir.9NG245700, Pavir.9NG250000, Pavir.9NG253100, Pavir.9NG253200, Pavir.9NG262700, Pavir.9NG270200, Pavir.9NG271300, Pavir.9NG273200, Pavir.9NG275400, Pavir.9NG287400, Pavir.9NG288000, Pavir.9NG297100, Pavir.9NG298600,
Pavir.9NG300700, Pavir.9NG303100, Pavir.9NG308400, Pavir.9NG309300, Pavir.9NG310400, Pavir.9NG311500, Pavir.9NG320900, Pavir.9NG321100, Pavir.9NG321200, Pavir.9NG327400, Pavir.9NG328900, Pavir.9NG329800, Pavir.9NG331200, Pavir.9NG333400, Pavir.9NG334300, Pavir.9NG335300, Pavir.9NG335700, Pavir.9NG341500, Pavir.9NG346400, Pavir.9NG348400, Pavir.9NG350900, Pavir.9NG360100, Pavir.9NG360500, Pavir.9NG362000, Pavir.9NG363900,
Pavir.9NG366500, Pavir.9NG367500, Pavir.9NG372700, Pavir.9NG375400, Pavir.9NG380100, Pavir.9NG382600, Pavir.9NG382900, Pavir.9NG390900, Pavir.9NG393400, Pavir.9NG398500, Pavir.9NG398800, Pavir.9NG401100, Pavir.9NG402600, Pavir.9NG402700, Pavir.9NG405800, Pavir.9NG406300, Pavir.9NG415200, Pavir.9NG419300, Pavir.9NG419500, Pavir.9NG419600, Pavir.9NG426500, Pavir.9NG430100, Pavir.9NG431400, Pavir.9NG434400, Pavir.9NG435100,
Pavir.9NG438900, Pavir.9NG441900, Pavir.9NG444500, Pavir.9NG444600, Pavir.9NG445800, Pavir.9NG452100, Pavir.9NG452200, Pavir.9NG459100, Pavir.9NG460200, Pavir.9NG460600, Pavir.9NG460900, Pavir.9NG467500, Pavir.9NG468700, Pavir.9NG472000, Pavir.9NG472700, Pavir.9NG474700, Pavir.9NG477400, Pavir.9NG478300, Pavir.9NG479300, Pavir.9NG479600, Pavir.9NG484900, Pavir.9NG488900, Pavir.9NG490300, Pavir.9NG493000, Pavir.9NG497200,
Pavir.9NG501600, Pavir.9NG503700, Pavir.9NG509500, Pavir.9NG511600, Pavir.9NG516600, Pavir.9NG517000, Pavir.9NG520900, Pavir.9NG523300, Pavir.9NG534900, Pavir.9NG536200, Pavir.9NG543300, Pavir.9NG551000, Pavir.9NG552300, Pavir.9NG557000, Pavir.9NG562100, Pavir.9NG567500, Pavir.9NG571600, Pavir.9NG571800, Pavir.9NG574700, Pavir.9NG575000, Pavir.9NG577800, Pavir.9NG589600, Pavir.9NG596200, Pavir.9NG598500, Pavir.9NG611500,
Pavir.9NG611800, Pavir.9NG622800, Pavir.9NG634800, Pavir.9NG636400, Pavir.9NG637300, Pavir.9NG644900, Pavir.9NG645700, Pavir.9NG647500, Pavir.9NG651400, Pavir.9NG654100, Pavir.9NG656200, Pavir.9NG656400, Pavir.9NG657200, Pavir.9NG658900, Pavir.9NG659400, Pavir.9NG659900, Pavir.9NG662900, Pavir.9NG674300, Pavir.9NG675000, Pavir.9NG677500, Pavir.9NG678100, Pavir.9NG692500, Pavir.9NG696300, Pavir.9NG699200, Pavir.9NG701700,
Pavir.9NG704300, Pavir.9NG707800, Pavir.9NG713700, Pavir.9NG714900, Pavir.9NG725600, Pavir.9NG729500, Pavir.9NG731300, Pavir.9NG732700, Pavir.9NG732800, Pavir.9NG744900, Pavir.9NG746700, Pavir.9NG749200, Pavir.9NG751000, Pavir.9NG753400, Pavir.9NG757600, Pavir.9NG757900, Pavir.9NG762200, Pavir.9NG763400, Pavir.9NG764100, Pavir.9NG772200, Pavir.9NG779700, Pavir.9NG781600, Pavir.9NG787200, Pavir.9NG787300, Pavir.9NG789500,
Pavir.9NG790600, Pavir.9NG790800, Pavir.9NG791700, Pavir.9NG791800, Pavir.9NG792300, Pavir.9NG793000, Pavir.9NG794200, Pavir.9NG801800, Pavir.9NG803600, Pavir.9NG810500, Pavir.9NG811300, Pavir.9NG812300, Pavir.9NG812500, Pavir.9NG813600, Pavir.9NG814200, Pavir.9NG815000, Pavir.9NG815400, Pavir.9NG818000, Pavir.9NG825200, Pavir.9NG826300, Pavir.9NG828500, Pavir.9NG830700, Pavir.9NG834700, Pavir.9NG835400, Pavir.9NG835800,
Pavir.9NG838100, Pavir.9NG842000, Pavir.9NG843500, Pavir.9NG846400, Pavir.9NG849800, Pavir.9NG853600, Pavir.9NG853700, Pavir.J000300, Pavir.J003100, Pavir.J004700, Pavir.J010600, Pavir.J011800, Pavir.J013300, Pavir.J014200, Pavir.J018300, Pavir.J024400, Pavir.J034700, Pavir.J039500, Pavir.J042100, Pavir.J042200, Pavir.J058000, Pavir.J058700, Pavir.J059000, Pavir.J061000, Pavir.J067900,
Pavir.J075100, Pavir.J081400, Pavir.J104500, Pavir.J106500, Pavir.J111400, Pavir.J114900, Pavir.J115100, Pavir.J116800, Pavir.J120300, Pavir.J124900, Pavir.J131200, Pavir.J131500, Pavir.J134300, Pavir.J135600, Pavir.J137800, Pavir.J139100, Pavir.J142800, Pavir.J145100, Pavir.J145600, Pavir.J155500, Pavir.J158100, Pavir.J158800, Pavir.J161300, Pavir.J169400, Pavir.J172700,
Pavir.J181700, Pavir.J182400, Pavir.J188900, Pavir.J191100, Pavir.J199900, Pavir.J200300, Pavir.J204700, Pavir.J205500, Pavir.J207900, Pavir.J222500, Pavir.J229000, Pavir.J229300, Pavir.J236200, Pavir.J249000, Pavir.J254600, Pavir.J256200, Pavir.J262300, Pavir.J266300, Pavir.J267100, Pavir.J269700, Pavir.J278400, Pavir.J279300, Pavir.J281000, Pavir.J281200, Pavir.J285900,
Pavir.J300600, Pavir.J304600, Pavir.J309000, Pavir.J322800, Pavir.J340700, Pavir.J342600, Pavir.J356000, Pavir.J359600, Pavir.J361400, Pavir.J367500, Pavir.J370300, Pavir.J379000, Pavir.J383800, Pavir.J385900, Pavir.J392800, Pavir.J405800, Pavir.J407400, Pavir.J414600, Pavir.J418100, Pavir.J420100, Pavir.J424300, Pavir.J426400, Pavir.J431600, Pavir.J437400, Pavir.J438000,
Pavir.J445700, Pavir.J448400, Pavir.J450200, Pavir.J450500, Pavir.J457400, Pavir.J459900, Pavir.J461900, Pavir.J466000, Pavir.J478300, Pavir.J478500, Pavir.J480400, Pavir.J489700, Pavir.J490400, Pavir.J493600, Pavir.J496000, Pavir.J499100, Pavir.J499200, Pavir.J500900, Pavir.J513300, Pavir.J516300, Pavir.J518100, Pavir.J520400, Pavir.J523300, Pavir.J538100, Pavir.J539900,
Pavir.J545700, Pavir.J548100, Pavir.J549500, Pavir.J550800, Pavir.J557000, Pavir.J561800, Pavir.J567300, Pavir.J570400, Pavir.J571700, Pavir.J572900, Pavir.J581900, Pavir.J589000, Pavir.J590700, Pavir.J595300, Pavir.J599000, Pavir.J599400, Pavir.J605100, Pavir.J617500, Pavir.J622200, Pavir.J623600, Pavir.J634900, Pavir.J636900, Pavir.J643600, Pavir.J655200, Pavir.J665800,
Pavir.J668300, Pavir.J669700, Pavir.J670000, Pavir.J670300, Pavir.J670500, Pavir.J679100, Pavir.J682600, Pavir.J688300, Pavir.J690700, Pavir.J691200, Pavir.J700800, Pavir.J703300, Pavir.J703900, Pavir.J704200, Pavir.J706000, Pavir.J713400, Pavir.J714100, Pavir.J717400, Pavir.J722400, Pavir.J725300, Pavir.J735300, Pavir.J745800, Pavir.J754000, Pavir.J755200, Pavir.J760000,
Pavir.J763300, Pavir.J763400, Pavir.J775000, Pavir.J776200, Pavir.J778600, Pavir.J784300, Pavir.J787800

Regulon: Pavir.6KG273500 targets
